Sphingolipid metabolism - Slackia heliotrinireducens
KEGG pathway shi00600
Organism: Slackia heliotrinireducens (Prokaryotes > Bacteria > Actinomycetota > Slackia)
The steps and any description are KEGG's general ones. This genome's genes are matched to them by orthology.
Class: Metabolism > Lipid metabolism

[Reactions]
  Digalactosylceramide => Galactosylceramide. Digalactosylceramide + H2O <=> Galactosylceramide + D-Galactose (R04019, EC 3.2.1.22). Catalysed by alpha-galactosidase: Shel_06470.
  alpha-D-Galactosyl-(1->4)-beta-D-galactosyl-(1->4)-beta-D-glucosyl-(1<->1)-ceramide => Lactosylceramide. alpha-D-Galactosyl-(1->4)-beta-D-galactosyl-(1->4)-beta-D-glucosyl-(1<->1)-ceramide + H2O <=> D-Galactose + Lactosylceramide (R03618, EC 3.2.1.22). Catalysed by alpha-galactosidase: Shel_06470.
